Protein biosynthesis > ribosome biogenesis > large ribosomal subunit (LSU) > LSU proteome > component RPL41
Brassica oleracea, MapMan bin assignment (PLAZA 5.0)

Identifier: 17.1.2.1.44
Parent bin: Protein biosynthesis > ribosome biogenesis > large ribosomal subunit (LSU) > LSU proteome

Genes assigned to this bin (3):
- BolC1t05501H
- BolC3t16600H
- BolC4t28293H
